Gluconeogenesis in Microbacterium lemovicicum

Class: Carbohydrate biosynthesis. Proteins placed by automatic annotation (unreviewed entries).

Member: phosphoenolpyruvate carboxykinase (GTP) (EC 4.1.1.32). Genes: pckG (CVS47_00677, A0A3Q9IWU3)
  oxaloacetate + GTP = phosphoenolpyruvate + GDP + CO2 [RHEA:10388]
Member: fructose-bisphosphatase (EC 3.1.3.11). Genes: glpX (CVS47_01929, A0A3S9WB94)
  beta-D-fructose 1,6-bisphosphate + H2O = beta-D-fructose 6-phosphate + phosphate [RHEA:11064]
Member: glucose-6-phosphate isomerase (EC 5.3.1.9). Genes: pgi_2 (CVS47_02671, A0A3S9WD98)
  alpha-D-glucose 6-phosphate = beta-D-fructose 6-phosphate [RHEA:11816]
Member: triose-phosphate isomerase (EC 5.3.1.1). Genes: tpiA_1 (CVS47_01230, A0A3Q9IY43), tpiA_2 (CVS47_02891, A0A3S9WDQ6)
  D-glyceraldehyde 3-phosphate = dihydroxyacetone phosphate [RHEA:18585]
Member: pyruvate carboxylase (EC 6.4.1.1). Genes: accA1_1 (CVS47_01152, A0A3S9W8Z1)
  hydrogencarbonate + pyruvate + ATP = oxaloacetate + ADP + phosphate + H(+) [RHEA:20844]
